Glycosylphosphatidylinositol-anchor biosynthesis in Caulochytrium protostelioides

Class: Glycolipid biosynthesis. Proteins placed by automatic annotation (unreviewed entries).

Other members. Genes: CXG81DRAFT_12511 (A0A4P9WVP8), CXG81DRAFT_28025 (A0A4P9X1T4), CXG81DRAFT_27806 (A0A4P9X347), CXG81DRAFT_5834 (A0A4P9X3E7), CXG81DRAFT_27705 (A0A4P9X3E8), CXG81DRAFT_5367 (A0A4P9X486), CXG81DRAFT_27168 (A0A4P9X4T1), CXG81DRAFT_25242 (A0A4P9X9U4), CXG81DRAFT_25430 (A0A4P9XA20), CXG81DRAFT_1735 (A0A4P9XAV0), CXG81DRAFT_10583 (A0A4P9XB59), CXG81DRAFT_10510 (A0A4P9XC01), CXG81DRAFT_9583 (A0A4P9XE84)
